Organism: Gluconacetobacter tumulicola. Proteins placed by automatic annotation (unreviewed entries).

Member: methylisocitrate lyase (EC 4.1.3.30). Genes: prpB (HLH29_15250, A0A7W4JG91)
  (2S,3R)-3-hydroxybutane-1,2,3-tricarboxylate = pyruvate + succinate [RHEA:16809]

Pathway: propanoate degradation (organic acid metabolism) in Gluconacetobacter tumulicola.
